Organism: Marinobacterium halophilum. Proteins placed by automatic annotation (unreviewed entries).

Member: cysteine desulfurase (EC 2.8.1.7). Genes: iscS (CLV44_107145, A0A2P8EYZ5)
  (sulfur carrier)-H + L-cysteine = (sulfur carrier)-SH + L-alanine [RHEA:43892]

Pathway: iron-sulfur cluster biosynthesis (cofactor biosynthesis) in Marinobacterium halophilum.
